Organism: Cenarchaeum symbiosum A. Proteins placed by automatic annotation (unreviewed entries).

Sub-pathway: L-valine from pyruvate
Step 1 of 4: acetolactate synthase (EC 2.2.1.6). Genes: CENSYa_0614 (A0RV80), CENSYa_0615 (A0RV81)
  2 pyruvate + H(+) = (2S)-2-acetolactate + CO2 [RHEA:25249]
Step 3 of 4: dihydroxy-acid dehydratase (EC 4.2.1.9). Genes: ilvD (CENSYa_1285, A0RX41)
  (2R,3R)-2,3-dihydroxy-3-methylpentanoate = (S)-3-methyl-2-oxopentanoate + H2O [RHEA:27694]
  (2R)-2,3-dihydroxy-3-methylbutanoate = 3-methyl-2-oxobutanoate + H2O [RHEA:24809]
Step 4 of 4: branched-chain-amino-acid transaminase (EC 2.6.1.42). Genes: ilvE (CENSYa_1375, A0RXD1)
  L-leucine + 2-oxoglutarate = 4-methyl-2-oxopentanoate + L-glutamate [RHEA:18321]
  L-isoleucine + 2-oxoglutarate = (S)-3-methyl-2-oxopentanoate + L-glutamate [RHEA:24801]
  L-valine + 2-oxoglutarate = 3-methyl-2-oxobutanoate + L-glutamate [RHEA:24813]
Step 4 of 4: branched-chain-amino-acid transaminase (EC 2.6.1.42). Genes: ilvE (CENSYa_1717, A0RYB2)
  L-isoleucine + 2-oxoglutarate = (S)-3-methyl-2-oxopentanoate + L-glutamate [RHEA:24801]
  L-leucine + 2-oxoglutarate = 4-methyl-2-oxopentanoate + L-glutamate [RHEA:18321]
  L-valine + 2-oxoglutarate = 3-methyl-2-oxobutanoate + L-glutamate [RHEA:24813]

Pathway: L-valine biosynthesis (amino-acid biosynthesis) in Cenarchaeum symbiosum A.
